Valine, leucine and isoleucine biosynthesis - Pteropus vampyrus (large flying fox)
KEGG pathway pvp00290
Organism: Pteropus vampyrus (large flying fox) (Eukaryotes > Animals > Mammals > Chiroptera)
Genes are placed on KEGG's reference pathway by orthology. The organism may not use every step.
Class: Metabolism > Amino acid metabolism

[Reactions]
- 3-Methyl-2-oxobutanoic acid => L-Valine. L-Valine + 2-Oxoglutarate <=> 3-Methyl-2-oxobutanoic acid + L-Glutamate (R01214, EC 2.6.1.42). Catalysed by branched-chain amino acid aminotransferase: BCAT1 (105294110), BCAT2 (105301798), 105310860.
- (S)-3-Methyl-2-oxopentanoic acid => L-Isoleucine. L-Isoleucine + 2-Oxoglutarate <=> (S)-3-Methyl-2-oxopentanoic acid + L-Glutamate (R02199, EC 2.6.1.42). Catalysed by branched-chain amino acid aminotransferase: BCAT1, BCAT2, 105310860.
- L-Threonine => 2-Oxobutanoate. L-Threonine <=> 2-Oxobutanoate + Ammonia (R00996, EC 4.3.1.19). Catalysed by L-serine/L-threonine ammonia-lyase: SDS (105289244), SDSL (105289245).
- L-Leucine <=> 4-Methyl-2-oxopentanoate. L-Leucine + 2-Oxoglutarate <=> 4-Methyl-2-oxopentanoate + L-Glutamate (R01090, EC 2.6.1.42). Catalysed by branched-chain amino acid aminotransferase: BCAT1, BCAT2, 105310860.
